One subsystem of 2764712.3 (emmamglass/ProbioticsAndWomensHealth), a genome-scale metabolic model of Lentihominibacter faecis: 23 reactions and 40 genes.
The model file names no subsystems; reactions are grouped by the subsystem or pathway that their identifiers have in BiGG, VMH, KEGG or MetaCyc, so a group may be only a fragment of its pathway.
The model names genes by KEGG entries, such as txy:Thexy_1123. These are probably homologs, not this organism's own genes.

reaction | equation | compartment | EC | gene rule | PMID
ATP:alpha-D-glucose 6-phosphotransferase | ALPHA-D-GLUCOSE + ATP <=> 6-O-phosphonato-alpha-D-glucopyranose + ADP + H+ | cytosol | 2.7.1.1, 2.7.1.2 | txy:Thexy_1123 | -
RXN-6182 | 6-O-phosphonato-alpha-D-glucopyranose <=> 6-O-phosphonato-beta-D-fructofuranose | cytosol | 5.3.1.9 | amij:EQM06_01085 | -
D-fructose 1,6-diphosphatase | 1,6-di-O-phosphonato-beta-D-fructofuranose + H2O <=> 6-O-phosphonato-beta-D-fructofuranose + Phosphate | cytosol | 3.1.3.11 | abut:Ami103574_04045 or amic:Ami3637_04705 | -
6-phosphofructokinase | ATP + 6-O-phosphonato-beta-D-fructofuranose <=> ADP + H+ + 1,6-di-O-phosphonato-beta-D-fructofuranose | cytosol | 2.7.1.11 | amij:EQM06_08410 | -
1,6-Diphosphofructose aldolase | 1,6-di-O-phosphonato-beta-D-fructofuranose <=> Glycerone-phosphate + Glyceraldehyde3-phosphate | cytosol | 4.1.2.13 | amic:Ami3637_10985 | -
Triosephosphate Isomerase | Glyceraldehyde3-phosphate <=> Glycerone-phosphate | cytosol | 5.3.1.1 | euu:ADJ67_04110 | -
3-phosphoglyceraldehyde dehydrogenase | Glyceraldehyde3-phosphate + NAD + Phosphate <=> NADH + H+ + 1,3-Bisphospho-D-glycerate | cytosol | 1.2.1.12, 1.2.1.59 | amic:Ami3637_12685 or ppd:Ppro_1714 or abut:Ami103574_12255 | -
3-PGK | 3-Phosphoglycerate + ATP <=> 1,3-Bisphospho-D-glycerate + ADP | cytosol | 2.7.2.3 | abut:Ami103574_12060 or dsd:GD606_04755 | -
Glucokinase | beta-D-Glucose + ATP <=> beta-D-Glucose 6-phosphate + ADP + H+ | cytosol | 2.7.1.1, 2.7.1.2 | txy:Thexy_1123 | -
Glucose-6-Phosphate Isomerase | D-glucose-6-phosphate <=> beta-D-Glucose 6-phosphate | cytosol | 5.1.3.15, 5.3.1.9 | amij:EQM06_01085 | -
Glucose-6-Phosphate Isomerase | beta-D-Glucose 6-phosphate <=> D-fructose-6-phosphate | cytosol | 5.3.1.9 | amij:EQM06_01085 | -
(S)-Lactate:NAD+ oxidoreductase | L-Lactate + NAD <=> NADH + Pyruvate + H+ | cytosol | 1.1.1.27 | dpm:FNV33_01105 | -
pyruvate dehydrogenase E1 component alpha subunit | Pyruvate + TPP + H+ => CO2 + 2-Hydroxyethyl-ThPP | cytosol | 1.2.4.1, 2.2.1.6, 4.1.1.1 | maad:AZF01_17485 or amij:EQM06_00395 or lhf:JCM16775_0837 or amij:EQM06_00400 or scg:SCI_0939 | -
2-(alpha-Hydroxyethyl)thiamine diphosphate:lipoamide | Lipoamide + 2-Hydroxyethyl-ThPP <=> TPP + S-Acetyldihydrolipoamide | cytosol | 1.2.4.1 | lhf:JCM16775_0837 or scg:SCI_0939 | -
DIHYDLIPACETRANS-RXN | Acetyl-CoA + Dihydrolipoamide <=> CoA + S-Acetyldihydrolipoamide | cytosol | 2.3.1.12 | awo:Awo_c01700 | -
pyruvate synthase | CoA + Pyruvate + 2 Oxidizedferredoxin <=> CO2 + Acetyl-CoA + H+ + 2 Reducedferredoxin | cytosol | 1.2.7.-, 1.2.7.1 | abut:Ami103574_10485 or amic:Ami3637_14280 or abao:BEQ56_08155 or abao:BEQ56_08160 or hsc:HVS_00110 or amij:EQM06_09885 or amij:EQM06_01975 or amic:Ami3637_14285 | -
ATP:pyruvate 2-O-phosphotransferase | ADP + Phosphoenolpyruvate + H+ <=> ATP + Pyruvate | cytosol | 2.7.1.40 | euu:ADJ67_05370 | -
ALCOHOL-DEHYDROG-RXN | Ethanol + NAD <=> NADH + H+ + Acetaldehyde | cytosol | 1.1.1.1, 1.1.1.71 | gym:GYMC10_3212 or ock:EXM22_12425 or dsa:Desal_0467 | -
Aldehyde Dehydrogenase, Putative (Aldh) | H2O + NAD + Acetaldehyde <=> NADH + Acetate + 2 H+ | cytosol | 1.2.1.3, 1.2.1.5 | ssm:Spirs_0789 | -
Phosphoglucomutase | Glucose-1-phosphate <=> D-glucose-6-phosphate | cytosol | 5.4.2.2, 5.4.2.5 | rus:RBI_II00024 or efau:EFAU085_01969 or caw:Q783_06905 or salx:SALLE_v1c03860 | -
Enzyme N6-(Dihydrolipoyl)Lysine:Nad+ Oxidoreductase; Dihydrolipoyl Dehydrogenase | Dihydrolipoamide-E + NAD <=> Enzyme N6-(lipoyl)lysine + NADH + H+ | cytosol | 1.8.1.4 | cpat:CLPA_c19680 or cbol:CGC65_10745 | -
2-Phospho-D-glycerate 2,3-phosphomutase | 3-Phosphoglycerate <=> 2-Phospho-D-glycerate | cytosol | 5.4.2.1, 5.4.2.11, 5.4.2.12 | amij:EQM06_04095 | -
14-3-2-protein | 2-Phospho-D-glycerate <=> H2O + Phosphoenolpyruvate | cytosol | 4.2.1.11 | amic:Ami3637_12700 | -

Subsystem: Glycolysis / Gluconeogenesis